Fatty acid biosynthesis - Salmo salar (Atlantic salmon)
KEGG pathway sasa00061
Organism: Salmo salar (Atlantic salmon) (Eukaryotes > Animals > Fishes > other Teleostei)
Derived from the reference map by orthology, which does not show that the pathway is active here.
Class: Metabolism > Lipid metabolism

[Fatty acid biosynthesis, elongation (module M00083, complete in this genome)]
Step 1: Acetyl-[acyl-carrier protein] + Malonyl-[acyl-carrier protein] => Acetoacetyl-[acp]. Acetyl-[acyl-carrier protein] + Malonyl-[acyl-carrier protein] <=> Acetoacetyl-[acp] + CO2 + Acyl-carrier protein (R04355, EC 2.3.1.179, 2.3.1.85). Catalysed by fatty acid synthase, animal type: 106589612, 106610271; 3-oxoacyl-[acyl-carrier-protein] synthase II: oxsm (106570303), oxsm (106588673).
Step 2: Acetoacetyl-[acp] <=> (3R)-3-Hydroxybutanoyl-[acyl-carrier protein]. (3R)-3-Hydroxybutanoyl-[acyl-carrier protein] + NADP+ <=> Acetoacetyl-[acp] + NADPH + H+ (R04533, EC 2.3.1.85, 1.1.1.-). Catalysed by fatty acid synthase, animal type: 106589612, 106610271; carbonyl reductase 4 / 3-oxoacyl-[acyl-carrier protein] reductase beta subunit: cbr4 (100196741).
Step 3: (3R)-3-Hydroxybutanoyl-[acyl-carrier protein] <=> But-2-enoyl-[acyl-carrier protein]. (3R)-3-Hydroxybutanoyl-[acyl-carrier protein] <=> But-2-enoyl-[acyl-carrier protein] + H2O (R04428, EC 2.3.1.85). Catalysed by fatty acid synthase, animal type: 106589612, 106610271.
Step 4: But-2-enoyl-[acyl-carrier protein] <=> Butyryl-[acp]. Butyryl-[acp] + NADP+ <=> But-2-enoyl-[acyl-carrier protein] + NADPH + H+ (R04430, EC 2.3.1.85, 1.3.1.-). Catalysed by fatty acid synthase, animal type: 106589612, 106610271; mitochondrial enoyl-[acyl-carrier protein] reductase / trans-2-enoyl-CoA reductase: 106581738, mecr (106605110), 106607757.
Step 5: Butyryl-[acp] + Malonyl-[acyl-carrier protein] => 3-Oxohexanoyl-[acp]. Butyryl-[acp] + Malonyl-[acyl-carrier protein] <=> 3-Oxohexanoyl-[acp] + CO2 + Acyl-carrier protein (R04952, EC 2.3.1.179, 2.3.1.85). Catalysed by fatty acid synthase, animal type: 106589612, 106610271; 3-oxoacyl-[acyl-carrier-protein] synthase II: oxsm.
Step 6: 3-Oxohexanoyl-[acp] <=> (3R)-3-Hydroxyhexanoyl-[acyl-carrier protein]. (3R)-3-Hydroxyhexanoyl-[acyl-carrier protein] + NADP+ <=> 3-Oxohexanoyl-[acp] + NADPH + H+ (R04953, EC 2.3.1.85, 1.1.1.-). Catalysed by fatty acid synthase, animal type: 106589612, 106610271; carbonyl reductase 4 / 3-oxoacyl-[acyl-carrier protein] reductase beta subunit: cbr4.
Step 7: (3R)-3-Hydroxyhexanoyl-[acyl-carrier protein] <=> trans-Hex-2-enoyl-[acp]. (3R)-3-Hydroxyhexanoyl-[acyl-carrier protein] <=> trans-Hex-2-enoyl-[acp] + H2O (R04954, EC 2.3.1.85). Catalysed by fatty acid synthase, animal type: 106589612, 106610271.
Step 8: trans-Hex-2-enoyl-[acp] <=> Hexanoyl-[acp]. Hexanoyl-[acp] + NADP+ <=> trans-Hex-2-enoyl-[acp] + NADPH + H+ (R04956, EC 2.3.1.85, 1.3.1.-). Catalysed by fatty acid synthase, animal type: 106589612, 106610271; mitochondrial enoyl-[acyl-carrier protein] reductase / trans-2-enoyl-CoA reductase: 106581738, mecr, 106607757.
Step 9: Hexanoyl-[acp] + Malonyl-[acyl-carrier protein] => 3-Oxooctanoyl-[acp]. Hexanoyl-[acp] + Malonyl-[acyl-carrier protein] <=> 3-Oxooctanoyl-[acp] + CO2 + Acyl-carrier protein (R04957, EC 2.3.1.179, 2.3.1.85). Catalysed by fatty acid synthase, animal type: 106589612, 106610271; 3-oxoacyl-[acyl-carrier-protein] synthase II: oxsm.
Step 10: 3-Oxooctanoyl-[acp] <=> (3R)-3-Hydroxyoctanoyl-[acyl-carrier protein]. (3R)-3-Hydroxyoctanoyl-[acyl-carrier protein] + NADP+ <=> 3-Oxooctanoyl-[acp] + NADPH + H+ (R04536, EC 2.3.1.85, 1.1.1.-). Catalysed by fatty acid synthase, animal type: 106589612, 106610271; carbonyl reductase 4 / 3-oxoacyl-[acyl-carrier protein] reductase beta subunit: cbr4.
Step 11: (3R)-3-Hydroxyoctanoyl-[acyl-carrier protein] <=> trans-Oct-2-enoyl-[acp]. (3R)-3-Hydroxyoctanoyl-[acyl-carrier protein] <=> trans-Oct-2-enoyl-[acp] + H2O (R04537, EC 2.3.1.85). Catalysed by fatty acid synthase, animal type: 106589612, 106610271.
Step 12: trans-Oct-2-enoyl-[acp] <=> Octanoyl-[acp]. Octanoyl-[acp] + NADP+ <=> trans-Oct-2-enoyl-[acp] + NADPH + H+ (R04959, EC 2.3.1.85, 1.3.1.-). Catalysed by fatty acid synthase, animal type: 106589612, 106610271; mitochondrial enoyl-[acyl-carrier protein] reductase / trans-2-enoyl-CoA reductase: 106581738, mecr, 106607757.
Step 13: Octanoyl-[acp] + Malonyl-[acyl-carrier protein] => 3-Oxodecanoyl-[acp]. Octanoyl-[acp] + Malonyl-[acyl-carrier protein] <=> 3-Oxodecanoyl-[acp] + CO2 + Acyl-carrier protein (R04960, EC 2.3.1.179, 2.3.1.85). Catalysed by fatty acid synthase, animal type: 106589612, 106610271; 3-oxoacyl-[acyl-carrier-protein] synthase II: oxsm.
Step 14: 3-Oxodecanoyl-[acp] <=> (3R)-3-Hydroxydecanoyl-[acyl-carrier protein]. (3R)-3-Hydroxydecanoyl-[acyl-carrier protein] + NADP+ <=> 3-Oxodecanoyl-[acp] + NADPH (R04534, EC 2.3.1.85, 1.1.1.-). Catalysed by fatty acid synthase, animal type: 106589612, 106610271; carbonyl reductase 4 / 3-oxoacyl-[acyl-carrier protein] reductase beta subunit: cbr4.
Step 15: (3R)-3-Hydroxydecanoyl-[acyl-carrier protein] <=> trans-Dec-2-enoyl-[acp]. (3R)-3-Hydroxydecanoyl-[acyl-carrier protein] <=> trans-Dec-2-enoyl-[acp] + H2O (R04535, EC 2.3.1.85). Catalysed by fatty acid synthase, animal type: 106589612, 106610271.
Step 16: trans-Dec-2-enoyl-[acp] <=> Decanoyl-[acp]. Decanoyl-[acp] + NADP+ <=> trans-Dec-2-enoyl-[acp] + NADPH + H+ (R04962, EC 2.3.1.85, 1.3.1.-). Catalysed by fatty acid synthase, animal type: 106589612, 106610271; mitochondrial enoyl-[acyl-carrier protein] reductase / trans-2-enoyl-CoA reductase: 106581738, mecr, 106607757.
Step 17: Decanoyl-[acp] + Malonyl-[acyl-carrier protein] => 3-Oxododecanoyl-[acp]. Decanoyl-[acp] + Malonyl-[acyl-carrier protein] <=> 3-Oxododecanoyl-[acp] + CO2 + Acyl-carrier protein (R04963, EC 2.3.1.179, 2.3.1.85). Catalysed by fatty acid synthase, animal type: 106589612, 106610271; 3-oxoacyl-[acyl-carrier-protein] synthase II: oxsm.
Step 18: 3-Oxododecanoyl-[acp] <=> (3R)-3-Hydroxydodecanoyl-[acyl-carrier protein]. (3R)-3-Hydroxydodecanoyl-[acyl-carrier protein] + NADP+ <=> 3-Oxododecanoyl-[acp] + NADPH + H+ (R04964, EC 2.3.1.85, 1.1.1.-). Catalysed by fatty acid synthase, animal type: 106589612, 106610271; carbonyl reductase 4 / 3-oxoacyl-[acyl-carrier protein] reductase beta subunit: cbr4.
Step 19: (3R)-3-Hydroxydodecanoyl-[acyl-carrier protein] <=> trans-Dodec-2-enoyl-[acp]. (3R)-3-Hydroxydodecanoyl-[acyl-carrier protein] <=> trans-Dodec-2-enoyl-[acp] + H2O (R04965, EC 2.3.1.85). Catalysed by fatty acid synthase, animal type: 106589612, 106610271.
Step 20: trans-Dodec-2-enoyl-[acp] <=> Dodecanoyl-[acyl-carrier protein]. Dodecanoyl-[acyl-carrier protein] + NADP+ <=> trans-Dodec-2-enoyl-[acp] + NADPH + H+ (R04725, EC 2.3.1.85, 1.3.1.-). Catalysed by fatty acid synthase, animal type: 106589612, 106610271; mitochondrial enoyl-[acyl-carrier protein] reductase / trans-2-enoyl-CoA reductase: 106581738, mecr, 106607757.
Step 21: Dodecanoyl-[acyl-carrier protein] + Malonyl-[acyl-carrier protein] => 3-Oxotetradecanoyl-[acp]. Dodecanoyl-[acyl-carrier protein] + Malonyl-[acyl-carrier protein] <=> 3-Oxotetradecanoyl-[acp] + CO2 + Acyl-carrier protein (R04726, EC 2.3.1.179, 2.3.1.85). Catalysed by fatty acid synthase, animal type: 106589612, 106610271; 3-oxoacyl-[acyl-carrier-protein] synthase II: oxsm.
Step 22: 3-Oxotetradecanoyl-[acp] <=> (3R)-3-Hydroxytetradecanoyl-[acyl-carrier protein]. (3R)-3-Hydroxytetradecanoyl-[acyl-carrier protein] + NADP+ <=> 3-Oxotetradecanoyl-[acp] + NADPH + H+ (R04566, EC 2.3.1.85, 1.1.1.-). Catalysed by fatty acid synthase, animal type: 106589612, 106610271; carbonyl reductase 4 / 3-oxoacyl-[acyl-carrier protein] reductase beta subunit: cbr4.
Step 23: (3R)-3-Hydroxytetradecanoyl-[acyl-carrier protein] <=> trans-Tetradec-2-enoyl-[acp]. (3R)-3-Hydroxytetradecanoyl-[acyl-carrier protein] <=> trans-Tetradec-2-enoyl-[acp] + H2O (R04568, EC 2.3.1.85). Catalysed by fatty acid synthase, animal type: 106589612, 106610271.
Step 24: trans-Tetradec-2-enoyl-[acp] <=> Tetradecanoyl-[acp]. Tetradecanoyl-[acp] + NADP+ <=> trans-Tetradec-2-enoyl-[acp] + NADPH + H+ (R04967, EC 2.3.1.85, 1.3.1.-). Catalysed by fatty acid synthase, animal type: 106589612, 106610271; mitochondrial enoyl-[acyl-carrier protein] reductase / trans-2-enoyl-CoA reductase: 106581738, mecr, 106607757.
Step 25: Tetradecanoyl-[acp] + Malonyl-[acyl-carrier protein] => 3-Oxohexadecanoyl-[acp]. Tetradecanoyl-[acp] + Malonyl-[acyl-carrier protein] <=> 3-Oxohexadecanoyl-[acp] + CO2 + Acyl-carrier protein (R04968, EC 2.3.1.179, 2.3.1.85). Catalysed by fatty acid synthase, animal type: 106589612, 106610271; 3-oxoacyl-[acyl-carrier-protein] synthase II: oxsm.
Step 26: 3-Oxohexadecanoyl-[acp] <=> (3R)-3-Hydroxypalmitoyl-[acyl-carrier protein]. (3R)-3-Hydroxypalmitoyl-[acyl-carrier protein] + NADP+ <=> 3-Oxohexadecanoyl-[acp] + NADPH + H+ (R04543, EC 2.3.1.85, 1.1.1.-). Catalysed by fatty acid synthase, animal type: 106589612, 106610271; carbonyl reductase 4 / 3-oxoacyl-[acyl-carrier protein] reductase beta subunit: cbr4.
Step 27: (3R)-3-Hydroxypalmitoyl-[acyl-carrier protein] <=> trans-Hexadec-2-enoyl-[acp]. (3R)-3-Hydroxypalmitoyl-[acyl-carrier protein] <=> trans-Hexadec-2-enoyl-[acp] + H2O (R04544, EC 2.3.1.85). Catalysed by fatty acid synthase, animal type: 106589612, 106610271.
Step 28: trans-Hexadec-2-enoyl-[acp] <=> Hexadecanoyl-[acp]. Hexadecanoyl-[acp] + NADP+ <=> trans-Hexadec-2-enoyl-[acp] + NADPH + H+ (R04970, EC 2.3.1.85, 1.3.1.-). Catalysed by fatty acid synthase, animal type: 106589612, 106610271; mitochondrial enoyl-[acyl-carrier protein] reductase / trans-2-enoyl-CoA reductase: 106581738, mecr, 106607757.

[Fatty acid biosynthesis, initiation (module M00082, complete in this genome)]
Step 1: Acetyl-CoA <=> Malonyl-CoA. ATP + Acetyl-CoA + HCO3- <=> ADP + Orthophosphate + Malonyl-CoA (R00742, EC 6.4.1.2). Catalysed by acetyl-CoA carboxylase / biotin carboxylase 2: acacb (106580110), 106585658; acetyl-CoA carboxylase / biotin carboxylase 1: acaca (106568086), 106603271.
Step 2: Malonyl-CoA => Malonyl-[acyl-carrier protein]. Malonyl-CoA + Acyl-carrier protein <=> CoA + Malonyl-[acyl-carrier protein] (R01626, EC 2.3.1.39, 2.3.1.85). Catalysed by [acyl-carrier-protein] S-malonyltransferase: mcat (106609558); fatty acid synthase, animal type: 106589612, 106610271.
Step 3: From the substrate of step 1: Acetyl-CoA => Acetyl-[acyl-carrier protein]. Acetyl-CoA + Acyl-carrier protein <=> CoA + Acetyl-[acyl-carrier protein] (R01624, EC 2.3.1.85). Catalysed by fatty acid synthase, animal type: 106589612, 106610271.
Step 4: Acetyl-[acyl-carrier protein] + Malonyl-[acyl-carrier protein] => Acetoacetyl-[acp]. Reaction R04355 (106589612, 106610271, oxsm), as in step 1 of module M00083.

[Further reactions]
Hexadecanoic acid => Palmitoyl-CoA. ATP + Hexadecanoic acid + CoA <=> AMP + Palmitoyl-CoA + Diphosphate (R01280, EC 6.2.1.3). Catalysed by long-chain-fatty-acid---CoA ligase: acsl1a (100380286), acsl4 (100380405), 106567519, 106568845, acsl5 (106579121), acsl2 (106579852), 106581311, 106585590, 106599520, 106603377, acsl6 (106603829), 106604299, 106610003, 106612015, 106613121; long-chain-fatty-acid---CoA ligase: 106580039, 106584374, 106585385, 106585738, 106613839.
Acyl-[acyl-carrier protein] + Malonyl-[acyl-carrier protein] => 3-Oxoacyl-[acyl-carrier protein]. Acyl-[acyl-carrier protein] + Malonyl-[acyl-carrier protein] <=> 3-Oxoacyl-[acyl-carrier protein] + CO2 + Acyl-carrier protein (R02768, EC 2.3.1.179). Catalysed by 3-oxoacyl-[acyl-carrier-protein] synthase II: oxsm.
3-Oxoacyl-[acyl-carrier protein] <=> (3R)-3-Hydroxyacyl-[acyl-carrier protein]. (3R)-3-Hydroxyacyl-[acyl-carrier protein] + NADP+ <=> 3-Oxoacyl-[acyl-carrier protein] + NADPH + H+ (R02767, EC 1.1.1.-). Catalysed by carbonyl reductase 4 / 3-oxoacyl-[acyl-carrier protein] reductase beta subunit: cbr4.
trans-2,3-Dehydroacyl-[acyl-carrier protein] <=> Acyl-[acyl-carrier protein]. Acyl-[acyl-carrier protein] + NADP+ <=> trans-2,3-Dehydroacyl-[acyl-carrier protein] + NADPH + H+ (R01404, EC 1.3.1.-). Catalysed by fatty acid synthase, animal type: 106589612, 106610271; mitochondrial enoyl-[acyl-carrier protein] reductase / trans-2-enoyl-CoA reductase: 106581738, mecr, 106607757.
Hexadecanoyl-[acp] + Malonyl-[acyl-carrier protein] => 3-Oxostearoyl-[acp]. Hexadecanoyl-[acp] + Malonyl-[acyl-carrier protein] <=> 3-Oxostearoyl-[acp] + Acyl-carrier protein + CO2 (R07762, EC 2.3.1.179). Catalysed by 3-oxoacyl-[acyl-carrier-protein] synthase II: oxsm.
Octanoyl-[acp] => Octanoic acid. Octanoyl-[acp] + H2O <=> Acyl-carrier protein + Octanoic acid (R08157, EC 3.1.2.21). Catalysed by medium-chain acyl-[acyl-carrier-protein] hydrolase: olah (100196232).
Decanoyl-[acp] => Decanoic acid. Decanoyl-[acp] + H2O <=> Acyl-carrier protein + Decanoic acid (R08158, EC 3.1.2.21). Catalysed by medium-chain acyl-[acyl-carrier-protein] hydrolase: olah.
Dodecanoyl-[acyl-carrier protein] => Dodecanoic acid. Dodecanoyl-[acyl-carrier protein] + H2O <=> Acyl-carrier protein + Dodecanoic acid (R04014, EC 3.1.2.21). Catalysed by medium-chain acyl-[acyl-carrier-protein] hydrolase: olah.
Tetradecanoyl-[acp] => Tetradecanoic acid. Tetradecanoyl-[acp] + H2O <=> Acyl-carrier protein + Tetradecanoic acid (R08159, EC 3.1.2.14). Catalysed by fatty acid synthase, animal type: 106589612, 106610271.
Hexadecanoyl-[acp] => Hexadecanoic acid. Hexadecanoyl-[acp] + H2O <=> Acyl-carrier protein + Hexadecanoic acid (R01706, EC 2.3.1.85). Catalysed by fatty acid synthase, animal type: 106589612, 106610271.
Malonyl-CoA + Acetyl-CoA => Long-chain fatty acid. Acetyl-CoA + n Malonyl-CoA + 2n NADPH + 2n H+ <=> Long-chain fatty acid + n CO2 + 2n NADP+ + (n+1) CoA + n H2O (R05188, EC 2.3.1.85). Catalysed by fatty acid synthase, animal type: 106589612, 106610271.
Long-chain fatty acid => Long-chain acyl-CoA. ATP + Long-chain fatty acid + CoA <=> AMP + Diphosphate + Long-chain acyl-CoA (R00390, EC 6.2.1.3). Catalysed by long-chain-fatty-acid---CoA ligase: acsl1a, acsl4, 106567519, 106568845, acsl5, acsl2, 106581311, 106585590, 106599520, 106603377, acsl6, 106604299, 106610003, 106612015, 106613121; long-chain-fatty-acid---CoA ligase: 106580039, 106584374, 106585385, 106585738, 106613839.
Malonate => Malonyl-CoA. ATP + Malonate + CoA <=> AMP + Diphosphate + Malonyl-CoA (R12300, EC 6.2.1.76, 6.2.1.-). Catalysed by malonyl-CoA/methylmalonyl-CoA synthetase: acsf3 (106562165).
Long-chain acyl-[acyl-carrier protein] => Long-chain fatty acid. Long-chain acyl-[acyl-carrier protein] + H2O <=> Acyl-carrier protein + Long-chain fatty acid (R12329, EC 3.1.2.21). Catalysed by medium-chain acyl-[acyl-carrier-protein] hydrolase: olah.

[Other genes on the map]
hsd17b8 (106569955): hydroxysteroid 17-beta dehydrogenase 8 [K13370; EC 1.1.1.62, 1.1.1.239]

[Modules complete in this genome]
beta-Oxidation, acyl-CoA synthesis (M00086)
Fatty acid biosynthesis, initiation (M00082)
Fatty acid biosynthesis, elongation (M00083)
